Organism: Macleaya cordata. Proteins placed by automatic annotation (unreviewed entries).

Other members. Genes: BVC80_209g9 (A0A200QCX4), BVC80_233g50 (A0A200RB46)

Pathway: L-alanine degradation via transaminase pathway (amino-acid degradation) in Macleaya cordata.
